Lysine biosynthesis - Brevundimonas diminuta
KEGG pathway bdm00300
Organism: Brevundimonas diminuta (Prokaryotes > Bacteria > Alphaproteobacteria > Brevundimonas)
The steps and any description are KEGG's general ones. This genome's genes are matched to them by orthology.
Class: Metabolism > Amino acid metabolism

## Lysine biosynthesis, succinyl-DAP pathway, aspartate => lysine (module M00016, complete in this genome)
1. L-Aspartate => 4-Phospho-L-aspartate. ATP + L-Aspartate <=> ADP + 4-Phospho-L-aspartate (R00480, EC 2.7.2.4). Catalysed by aspartate kinase: EQG53_05325.
2. 4-Phospho-L-aspartate => L-Aspartate 4-semialdehyde. L-Aspartate 4-semialdehyde + Orthophosphate + NADP+ <=> 4-Phospho-L-aspartate + NADPH + H+ (R02291, EC 1.2.1.11). Catalysed by aspartate-semialdehyde dehydrogenase: EQG53_03665.
3. L-Aspartate 4-semialdehyde => (2S,4S)-4-Hydroxy-2,3,4,5-tetrahydrodipicolinate. L-Aspartate 4-semialdehyde + Pyruvate <=> (2S,4S)-4-Hydroxy-2,3,4,5-tetrahydrodipicolinate + H2O (R10147, EC 4.3.3.7). Catalysed by 4-hydroxy-tetrahydrodipicolinate synthase: EQG53_11455.
4. (2S,4S)-4-Hydroxy-2,3,4,5-tetrahydrodipicolinate => 2,3,4,5-Tetrahydrodipicolinate. 2,3,4,5-Tetrahydrodipicolinate + NAD+ + H2O <=> (2S,4S)-4-Hydroxy-2,3,4,5-tetrahydrodipicolinate + NADH + H+ (R04198, EC 1.17.1.8). Catalysed by 4-hydroxy-tetrahydrodipicolinate reductase: EQG53_04555. Alternatively: 2,3,4,5-Tetrahydrodipicolinate + NADP+ + H2O <=> (2S,4S)-4-Hydroxy-2,3,4,5-tetrahydrodipicolinate + NADPH + H+ (R04199, EC 1.17.1.8). Catalysed by 4-hydroxy-tetrahydrodipicolinate reductase: EQG53_04555.
5. 2,3,4,5-Tetrahydrodipicolinate => N-Succinyl-2-L-amino-6-oxoheptanedioate. Succinyl-CoA + 2,3,4,5-Tetrahydrodipicolinate + H2O <=> CoA + N-Succinyl-2-L-amino-6-oxoheptanedioate (R04365, EC 2.3.1.117). Catalysed by 2,3,4,5-tetrahydropyridine-2,6-dicarboxylate N-succinyltransferase: dapD (EQG53_06355).
6. N-Succinyl-2-L-amino-6-oxoheptanedioate <=> N-Succinyl-LL-2,6-diaminoheptanedioate. N-Succinyl-LL-2,6-diaminoheptanedioate + 2-Oxoglutarate <=> N-Succinyl-2-L-amino-6-oxoheptanedioate + L-Glutamate (R04475, EC 2.6.1.17). Catalysed by acetylornithine/N-succinyldiaminopimelate aminotransferase: EQG53_06905, EQG53_02830.
7. N-Succinyl-LL-2,6-diaminoheptanedioate => LL-2,6-Diaminoheptanedioate. N-Succinyl-LL-2,6-diaminoheptanedioate + H2O <=> Succinate + LL-2,6-Diaminoheptanedioate (R02734, EC 3.5.1.18). Catalysed by succinyl-diaminopimelate desuccinylase: EQG53_15525, EQG53_02870.
8. LL-2,6-Diaminoheptanedioate <=> meso-2,6-Diaminoheptanedioate (R02735, EC 5.1.1.7). Catalysed by diaminopimelate epimerase: EQG53_03770.
9. meso-2,6-Diaminoheptanedioate => L-Lysine. meso-2,6-Diaminoheptanedioate <=> L-Lysine + CO2 (R00451, EC 4.1.1.20). Catalysed by diaminopimelate decarboxylase: lysA (EQG53_01605).

## Further reactions
meso-2,6-Diaminoheptanedioate => UDP-N-acetylmuramoyl-L-alanyl-gamma-D-glutamyl-meso-2,6-diaminopimelate. ATP + UDP-N-acetylmuramoyl-L-alanyl-D-glutamate + meso-2,6-Diaminoheptanedioate <=> ADP + Orthophosphate + UDP-N-acetylmuramoyl-L-alanyl-gamma-D-glutamyl-meso-2,6-diaminopimelate (R02788, EC 6.3.2.13). Catalysed by UDP-N-acetylmuramoyl-L-alanyl-D-glutamate--2,6-diaminopimelate ligase: EQG53_16670.
UDP-N-acetylmuramoyl-L-alanyl-gamma-D-glutamyl-meso-2,6-diaminopimelate => UDP-N-acetylmuramoyl-L-alanyl-D-glutamyl-6-carboxy-L-lysyl-D-alanyl-D-alanine. ATP + UDP-N-acetylmuramoyl-L-alanyl-gamma-D-glutamyl-meso-2,6-diaminopimelate + D-Alanyl-D-alanine <=> ADP + Orthophosphate + UDP-N-acetylmuramoyl-L-alanyl-D-glutamyl-6-carboxy-L-lysyl-D-alanyl-D-alanine (R04617, EC 6.3.2.10). Catalysed by UDP-N-acetylmuramoyl-tripeptide--D-alanyl-D-alanine ligase: murF (EQG53_16665).
L-Homoserine <=> L-Aspartate 4-semialdehyde. L-Homoserine + NAD+ <=> L-Aspartate 4-semialdehyde + NADH + H+ (R01773, EC 1.1.1.3). Catalysed by homoserine dehydrogenase: EQG53_07020.
L-Homoserine <=> L-Aspartate 4-semialdehyde. L-Homoserine + NADP+ <=> L-Aspartate 4-semialdehyde + NADPH + H+ (R01775, EC 1.1.1.3). Catalysed by homoserine dehydrogenase: EQG53_07020.

## Modules complete in this genome
Lysine biosynthesis, succinyl-DAP pathway, aspartate => lysine (M00016)
